# Mucin type O-glycan biosynthesis - Acromyrmex echinatior (Panamanian leafcutter ant)
KEGG pathway aec00512
Organism: Acromyrmex echinatior (Panamanian leafcutter ant) (Eukaryotes > Animals > Insects > Hymenoptera)
The steps and any description are KEGG's general ones. This genome's genes are matched to them by orthology.
Class: Metabolism > Glycan biosynthesis and metabolism

O-glycans are a class of glycans that modify serine or threonine residues of proteins. Biosynthesis of O-glycans starts from the transfer of N-acetylgalactosamine (GalNAc) to serine or threonine. The first GalNAc may be extended with sugars including galactose, N-acetylglucosamine, fucose, or sialic acid, but not mannose, glucose, or xylose. Depending on the sugars added, there are four common O-glycan core structures, cores 1 through 4, and an additional four, cores 5 though 8. Mucins are highly O-glycosylated glycoproteins ubiquitous in mucous secretions on cell surfaces and in body fluids. Mucin O-glycans can be branched, and many sugars or groups of sugars are antigenic. Important modifications of mucin O-glycans include O-acetylation of sialic acid and O-sulfation of galactose and N-acetylglucosamine.

Reactions:
* [Protein]-L-serine + UDP-N-acetyl-D-galactosamine => Tn antigen. UDP-N-acetyl-D-galactosamine + [Protein]-L-serine <=> UDP + Tn antigen (R05907, EC 2.4.1.41). Catalysed by polypeptide N-acetylgalactosaminyltransferase: 105143468, Pgant5 (105146221), 105148953, Pgant35A (105149939), Pgant2 (105150450), Pgant9 (105151261), 105153065, Pgant7 (105148026).
* Tn antigen => Thomsen-Friedenreich antigen. UDP-D-galactose + Tn antigen <=> UDP + Thomsen-Friedenreich antigen (R05908, EC 2.4.1.122). Catalysed by glycoprotein-N-acetylgalactosamine 3-beta-galactosyltransferase: C1GalTA (105153414), 105154257.
